Protein modification > protein folding > nascent polypeptide chaperone (TF)
Quercus lobata, MapMan bin assignment (PLAZA 5.0)

Identifier: 18.13.3
Parent bin: Protein modification > protein folding

Genes assigned to this bin (1):
- LOC115957823 (trigger factor type chaperone family protein)
